Type II secretion/Type IV pili in Dyadobacter fermentans DSM 18053

Genome GCF_000023125.1 (Bacteroidota); 2 of 27 orthologous groups present.

- PilF, Type IV pilus assembly pilotin PilF, contains TPR repeats (COG3063): DFER_RS00425 (WP_012779706.1, 638 aa), DFER_RS03195 (WP_015810165.1, 470 aa), DFER_RS04685 (WP_015810456.1, 633 aa), DFER_RS13620 (WP_015812220.1, 758 aa), DFER_RS18680 (WP_015813210.1, 886 aa), DFER_RS18730 (WP_041735286.1, 582 aa), DFER_RS20205 (WP_229206063.1, 542 aa)
- PilJ, PilJ domain of type IV pilus chemoreceptor PilJ (COG6004): DFER_RS10120 (WP_015811531.1, 475 aa)
Not found in this genome: EpsS (COG6003), FimT (COG4970), GspC (COG3031), GspD (COG1450), GspE (COG2804), GspF (COG1459), GspL (COG4972), GspM (COG3166), GspN (COG6001), GspO (COG1989), GspO (COG2165), GspS (COG6002), ComE (COG4796), PulJ (COG4795), PilO (COG3167), FimV (COG3170), PilA (COG4969), PilE (COG4968), PilT (COG2805), PilV (COG4967), PilW (COG4966), PilX (COG4726), PilY1 (COG3419), PilX2 (COG6006), PilY2 (COG6005)
